1-deoxy-D-xylulose 5-phosphate biosynthesis in Streptomyces griseoluteus

Class: Metabolic intermediate biosynthesis. Proteins placed by automatic annotation (unreviewed entries).

Sub-pathway: 1-deoxy-D-xylulose 5-phosphate from D-glyceraldehyde 3-phosphate and pyruvate
Step 1 of 1: 1-deoxy-D-xylulose-5-phosphate synthase (EC 2.2.1.7). Genes: dxs (E5082_27255, A0A4Z1D524), dxs (E5082_18410, A0A4Z1DIJ6)
  D-glyceraldehyde 3-phosphate + pyruvate + H(+) = 1-deoxy-D-xylulose 5-phosphate + CO2 [RHEA:12605]
